ABC transporters in Lachancea thermotolerans
Subsystem of ecModel_batch_curated (Yeast-Species-GEMs, ec_Lachancea_thermotolerans_GEM), a genome-scale metabolic model of Lachancea thermotolerans. It holds 10 reactions and 2 genes.

1. fatty acyl-CoA transport via ABC system (C12:0) (r_2219)
   ATP [cytoplasm] + H2O [cytoplasm] + lauroyl-CoA [cytoplasm] => ADP [cytoplasm] + H+ [cytoplasm] + lauroyl-CoA [peroxisome] + phosphate [cytoplasm]
   Genes: PXA2 and PXA1

2. fatty acyl-CoA transport via ABC system (C14:0) (r_2220)
   ATP [cytoplasm] + H2O [cytoplasm] + myristoyl-CoA [cytoplasm] => ADP [cytoplasm] + H+ [cytoplasm] + myristoyl-CoA [peroxisome] + phosphate [cytoplasm]
   Genes: PXA2 and PXA1

3. fatty acyl-CoA transport via ABC system (C16:0) (r_2221)
   ATP [cytoplasm] + H2O [cytoplasm] + palmitoyl-CoA [cytoplasm] => ADP [cytoplasm] + H+ [cytoplasm] + palmitoyl-CoA [peroxisome] + phosphate [cytoplasm]
   Genes: PXA2 and PXA1

4. fatty acyl-CoA transport via ABC system (C16:1) (r_2222)
   ATP [cytoplasm] + H2O [cytoplasm] + palmitoleoyl-CoA(4-) [cytoplasm] => ADP [cytoplasm] + H+ [cytoplasm] + phosphate [cytoplasm] + palmitoleoyl-CoA(4-) [peroxisome]
   Genes: PXA2 and PXA1

5. fatty acyl-CoA transport via ABC system (C18:0) (r_2223)
   ATP [cytoplasm] + H2O [cytoplasm] + stearoyl-CoA [cytoplasm] => ADP [cytoplasm] + H+ [cytoplasm] + phosphate [cytoplasm] + stearoyl-CoA [peroxisome]
   Genes: PXA2 and PXA1

6. fatty acyl-CoA transport via ABC system (C18:1) (r_2224)
   ATP [cytoplasm] + H2O [cytoplasm] + oleoyl-CoA [cytoplasm] => ADP [cytoplasm] + H+ [cytoplasm] + oleoyl-CoA [peroxisome] + phosphate [cytoplasm]
   Genes: PXA2 and PXA1

7. fatty acyl-CoA transport via ABC system (C20:0) (r_2225)
   ATP [cytoplasm] + H2O [cytoplasm] + icosanoyl-CoA [cytoplasm] => ADP [cytoplasm] + H+ [cytoplasm] + phosphate [cytoplasm] + icosanoyl-CoA [peroxisome]
   Genes: PXA2 and PXA1

8. fatty acyl-CoA transport via ABC system (C22:0) (r_2226)
   ATP [cytoplasm] + H2O [cytoplasm] + docosanoyl-CoA [cytoplasm] => ADP [cytoplasm] + H+ [cytoplasm] + phosphate [cytoplasm] + docosanoyl-CoA [peroxisome]
   Genes: PXA2 and PXA1

9. fatty acyl-CoA transport via ABC system (C24:0) (r_2227)
   ATP [cytoplasm] + H2O [cytoplasm] + tetracosanoyl-CoA [cytoplasm] => ADP [cytoplasm] + H+ [cytoplasm] + phosphate [cytoplasm] + tetracosanoyl-CoA [peroxisome]
   Genes: PXA2 and PXA1

10. fatty acyl-CoA transport via ABC system (C26:0) (r_2228)
   ATP [cytoplasm] + H2O [cytoplasm] + hexacosanoyl-CoA [cytoplasm] => ADP [cytoplasm] + H+ [cytoplasm] + hexacosanoyl-CoA [peroxisome] + phosphate [cytoplasm]
   Genes: PXA2 and PXA1